Organism: Sinomonas atrocyanea KCTC 3377, genome GCF_001577305.1 (Actinomycetota); 2 of 2 orthologous groups of one pathway present.

- AceA, Isocitrate lyase (COG2224; EC 4.1.3.1): SA2016_RS02730 (WP_066495011.1, 444 aa)
  D-threo-isocitrate = glyoxylate + succinate
- AceB, Malate synthase (COG2225; EC 2.3.3.9): SA2016_RS02725 (WP_084249245.1, 560 aa), SA2016_RS16530 (WP_066500189.1, 532 aa), SA2016_RS19810 (WP_066501591.1, 728 aa)
  glyoxylate + acetyl-CoA + H2O = (S)-malate + CoA + H(+)

Pathway or system: TCA cycle, glyoxylate bypass.
